1-deoxy-D-xylulose 5-phosphate biosynthesis in Paeniglutamicibacter gangotriensis Lz1y

Class: Metabolic intermediate biosynthesis. Proteins placed by automatic annotation (unreviewed entries).

Sub-pathway: 1-deoxy-D-xylulose 5-phosphate from D-glyceraldehyde 3-phosphate and pyruvate
Step 1 of 1: 1-deoxy-D-xylulose-5-phosphate synthase (EC 2.2.1.7). Genes: dxs (ADIAG_02506, M7MSI4)
  D-glyceraldehyde 3-phosphate + pyruvate + H(+) = 1-deoxy-D-xylulose 5-phosphate + CO2 [RHEA:12605]
